Archaella in Moorella thermoacetica DSM 2955

Genome GCF_001267435.1 (Clostridia); 1 of 14 orthologous groups present.

- ArlK, Pre-archaellin peptidase ArlK/FlaK/PibD, includes N-terminal A24 peptidase domain (COG6082): MOTHA_RS01780 (WP_011391882.1, 187 aa)
Not found in this genome: ArlA (COG1681), ArlJ (COG1955), ArlH (COG2874), ArlD (COG3351), ArlC (COG3352), ArlF (COG3353), ArlG (COG3354), AbfR1 (COG3355), ArnR (COG4742), ArlX (COG6090), CheF (COG2469), EarA (COG3373), TbsP (COG6084)
